methionine salvage pathway

Organism: Populus trichocarpa
Source: PoplarCyc Gramene table (computationally predicted pathway/genome database)
The source copy stores no step order; order and directions below are inferred from shared metabolites.

Steps:
1. 4-(methylsulfanyl)-2-oxobutanoate + a proteinogenic amino acid <=> L-methionine + a 2-oxo carboxylate (EC 2.6.1.88; R15-RXN)
   enzyme: tyrosine transaminase, encoded by GDPS-49469, GDPS-51442, GDPS-52028, GDPS-52984, GDPS-51892, GDPS-53131, GDPS-50274, GDPS-46640, GDPS-52554, GDPS-52415
2. ATP + L-methionine + H2O => S-adenosyl-L-methionine + phosphate + diphosphate (EC 2.5.1.6; S-ADENMETSYN-RXN)
   enzyme: methionine adenosyltransferase, encoded by GDPS-47659, GDPS-51639, GDPS-52070, GDPS-51323, GDPS-53326, GDPS-49684, GDPS-49153, GDPS-46554, GDPS-51658, GDPS-49833, GDPS-45983
3. ATP + 5-(methylsulfanyl)-D-ribose => H+ + ADP + S-methyl-5-thio-α-D-ribose 1-phosphate (EC 2.7.1.100; 5-METHYLTHIORIBOSE-KINASE-RXN)
   enzyme: S-methyl-5-thioribose kinase, encoded by GDPS-49851
4. S-methyl-5-thio-α-D-ribose 1-phosphate <=> 5-(methylsulfanyl)-ribulose 1-phosphate (EC 5.3.1.23; 5.3.1.23-RXN)
   enzyme: 5-methylthioribose-1-phosphate isomerase, encoded by GDPS-45625
5. S-adenosyl-L-methionine => H+ + S-methyl-5'-thioadenosine + 1-aminocyclopropane-1-carboxylate (EC 4.4.1.14; 4.4.1.14-RXN)
   enzyme: 1-aminocyclopropane-1-carboxylate synthase, encoded by GDPS-46247, GDPS-45640, GDPS-46103, GDPS-49663, GDPS-45784, GDPS-53035, GDPS-52934, GDPS-52986, GDPS-49928, GDPS-45626

Genes (33): GDPS-49469, GDPS-51442, GDPS-52028, GDPS-52984, GDPS-51892, GDPS-53131, GDPS-50274, GDPS-46640, GDPS-52554, GDPS-52415, GDPS-47659, GDPS-51639, GDPS-52070, GDPS-51323, GDPS-53326, GDPS-49684, GDPS-49153, GDPS-46554, GDPS-51658, GDPS-49833, GDPS-45983, GDPS-49851, GDPS-45625, GDPS-46247, GDPS-45640, GDPS-46103, GDPS-49663, GDPS-45784, GDPS-53035, GDPS-52934, GDPS-52986, GDPS-49928, GDPS-45626

Identifier: PWY-4361-ARA
